Peptidyl-diphthamide biosynthesis in Edaphochlamys debaryana

Class: Protein modification. Proteins placed by automatic annotation (unreviewed entries).

Member: 2-(3-amino-3-carboxypropyl)histidine synthase (EC 2.5.1.108). Genes: HYH03_011148 (A0A836BWU8)
  L-histidyl-[translation elongation factor 2] + S-adenosyl-L-methionine = 2-[(3S)-amino-3-carboxypropyl]-L-histidyl-[translation elongation factor 2] + S-methyl-5'-thioadenosine + H(+) [RHEA:36783]
Member: diphthine methyl ester synthase (EC 2.1.1.314). Genes: HYH03_013910 (A0A835XSM4)
  2-[(3S)-amino-3-carboxypropyl]-L-histidyl-[translation elongation factor 2] + 4 S-adenosyl-L-methionine = diphthine methyl ester-[translation elongation factor 2] + 4 S-adenosyl-L-homocysteine + 3 H(+) [RHEA:42652]
Other members. Genes: HYH03_016653 (A0A836BPW2)
